4-aminobutanoate degradation in Tachuris rubrigastra

Class: Amino-acid degradation. Proteins placed by automatic annotation (unreviewed entries).

Member: succinate-semialdehyde dehydrogenase (NAD(+)) (EC 1.2.1.24); succinate-semialdehyde dehydrogenase [NAD(P)(+)] (EC 1.2.1.16). Genes: Aldh5a1 (TACRUB_R13098, A0A7K4WF83)
  succinate semialdehyde + NAD(+) + H2O = succinate + NADH + 2 H(+) [RHEA:13217]
